diacylglycerol biosynthesis (PUFA enrichment in oilseed)

Organism: Musa balbisiana
Source: MbalbisianaCyc enzyme list, placed on PMN pathways by enzyme name (computationally predicted pathway/genome database)

Identifier: PWY-6804
Pathway class: Fatty Acid and Lipid Biosynthesis
Linked pathways: a phosphatidylcholine -> phospholipid desaturation; a 1,2-diacyl-sn-glycerol -> diacylglycerol and triacylglycerol biosynthesis
Evidence in the reference record: experimental
References: PMID 19833868

Summary (from the reference record of this pathway):
Triacyglycerols (TAG) from vegetable oils are a major source of essential fatty acids in human diet, namely polyunsaturated fatty acids (PUFA) linoleate (18:2) and linolenate (18:3). In oilseeds, TAG is synthesized via the Kennedy pathway, where the precursor diacylglycerol (DAG) is de novo synthesized from glycerol-3-phosphate. In addition to the Kennedy pathway, there are several other paths supplying DAG for TAG biosynthesis during seed development in plants [PMID 19329563]. Since further desaturation of 18:1 to form 18:2 and 18:3 occurs mainly in phosphatidylcholine (PC, see phospholipid desaturation), together, these alternative paths in converting PC to DAG can provide enrichment of the PUFA content in TAG. 1) reverse reaction of CDP-choline:1,2-diacylglycerol cholinephosphotransferase (CPT, 2.7.8.2) Radio tracer studies using microsomes isolated from developing safflower cotyledons indicated that CPT catalyzes a reversible exchange of diacylglycerol moieties between pools of PC and DAG. The maximum activity of CPT coincides with the maximum rate of accumulation of PC and TAG. It is very plausible that the releasing of PUFA-contained DAG from PC, catalyzed by the reverse activity of CPT, may contribute to the enrichment of PUFA in TAG. 2) phosphatidylcholine:diacylglycerol cholinephosphotransferase A novel enzyme was recently isolated from Arabidopsis [PMID 19833868]. The Arabidopsis phosphatidylcholine:diacylglycerol cholinephosphotransferase, encoded by ROD1, catalyzes the transfer of phosphocholine head group from PC to DAG. The interconversion of PC and DAG catalyzed by ROD1 provides a major route through which 18:1 (in DAG) enters PC for further desaturation, and in turn the PUFAs 18:2 and 18:3 (in PC) re-enter to the DAG pool for TAG biosynthesis. Arabidopsis ROD1 mutants had a 40% reduction of 18:2 and 18:3 in the seed TAG. It was postulated that a phospholipase C (3.1.4.3) activity may also generate DAG for TAG synthesis. However no such activity has been reported in developing seeds [PMID 19329563]. Besides the paths depicted here, an acyl editing mechanism also exists that can further enrich PUFA in oilseed TAG [PMID 19329563].

Steps:
1. a phosphatidylcholine + a 1,2-diacyl-sn-glycerol => a 1,2-diacyl-sn-glycerol + a phosphatidylcholine (EC 2.7.8; RXN-12386)
   no enzyme is linked to this step in the database
2. a phosphatidylcholine + CMP + H+ => a 1,2-diacyl-sn-glycerol + CDP-choline (EC 2.7.8.2; RXN-5781)
   enzyme: diacylglycerol cholinephosphotransferase, encoded by ITC1587_BCHR2_G04498, ITC1587_BCHR10_G31252, ITC1587_BCHR3_G06694, ITC1587_BCHR2_G03310

Genes (4): ITC1587_BCHR2_G04498, ITC1587_BCHR10_G31252, ITC1587_BCHR3_G06694, ITC1587_BCHR2_G03310
